MapMan bin: Amino acid metabolism > biosynthesis > aspartate family > aspartate-derived amino acids > methionine > salvage pathway
Species: Hordeum vulgare
Database: MapMan bin assignment (PLAZA 5.0)
Identifier: 4.1.2.2.6.4
Parent bin: Amino acid metabolism > biosynthesis > aspartate family > aspartate-derived amino acids > methionine
Child terms with annotated genes: Amino acid metabolism > biosynthesis > aspartate family > aspartate-derived amino acids > methionine > salvage pathway > methylthioadenosine nucleosidase (MTN) (1); Amino acid metabolism > biosynthesis > aspartate family > aspartate-derived amino acids > methionine > salvage pathway > methylthioribose kinase (MTK) (1); Amino acid metabolism > biosynthesis > aspartate family > aspartate-derived amino acids > methionine > salvage pathway > methylthioribose-1-phosphate isomerase (MTI) (1); Amino acid metabolism > biosynthesis > aspartate family > aspartate-derived amino acids > methionine > salvage pathway > trifunctional methylthioribulose-1-phosphate dehydratase/enolase/phosphatase (DEP) (2); Amino acid metabolism > biosynthesis > aspartate family > aspartate-derived amino acids > methionine > salvage pathway > acireductone dioxygenase (ARD) (2)

Amino acid metabolism > biosynthesis > aspartate family > aspartate-derived amino acids > methionine > salvage pathway > methylthioadenosine nucleosidase (MTN) (1):
- Horvu_MOREX_7H01G029700

Amino acid metabolism > biosynthesis > aspartate family > aspartate-derived amino acids > methionine > salvage pathway > methylthioribose kinase (MTK) (1):
Horvu_MOREX_2H01G765100

Amino acid metabolism > biosynthesis > aspartate family > aspartate-derived amino acids > methionine > salvage pathway > methylthioribose-1-phosphate isomerase (MTI) (1):
Horvu_MOREX_4H01G106400

Amino acid metabolism > biosynthesis > aspartate family > aspartate-derived amino acids > methionine > salvage pathway > trifunctional methylthioribulose-1-phosphate dehydratase/enolase/phosphatase (DEP) (2):
- Horvu_MOREX_3H01G091000
- Horvu_MOREX_5H01G164900

Amino acid metabolism > biosynthesis > aspartate family > aspartate-derived amino acids > methionine > salvage pathway > acireductone dioxygenase (ARD) (2):
Horvu_MOREX_4H01G425200 Horvu_MOREX_1H01G539100
